UMP biosynthesis I

Organism: Zea mays CML69
Source: MaizeGDB_E2P2_CML69 E2P2 pathway table (computationally predicted pathway/genome database)

Steps:
1. 2 ATP + L-glutamine + hydrogen carbonate + H2O => L-glutamate + carbamoyl phosphate + 2 ADP + phosphate + 2 H+ (EC 6.3.5.5; CARBPSYN-RXN)
   enzyme: carbamoyl-phosphate synthase (glutamine-hydrolyzing), encoded by Zm00020ab161850, Zm00020ab190900, Zm00020ab255600, Zm00020ab361900
2. L-aspartate + carbamoyl phosphate => H+ + N-carbamoyl-L-aspartate + phosphate (EC 2.1.3.2; ASPCARBTRANS-RXN)
   enzyme: aspartate carbamoyltransferase, encoded by Zm00020ab179860, Zm00020ab419250
3. H+ + N-carbamoyl-L-aspartate => (S)-dihydroorotate + H2O (EC 3.5.2.3; DIHYDROOROT-RXN)
   enzyme: dihydroorotase, encoded by Zm00020ab154540
4. an electron-transfer quinone + (S)-dihydroorotate [in] => an electron-transfer quinol + orotate [in] (EC 1.3.5.2; DIHYDROOROTATE-DEHYDROGENASE-RXN; location: inner membrane (sensu Gram-negative Bacteria))
   enzyme: dihydroorotate dehydrogenase (quinone), encoded by Zm00020ab441150
5. 5-phospho-α-D-ribose 1-diphosphate + orotate => orotidine 5'-phosphate + diphosphate (EC 2.4.2.10; OROPRIBTRANS-RXN)
   enzyme: orotate phosphoribosyltransferase, encoded by Zm00020ab002670, Zm00020ab142290, Zm00020ab142300, Zm00020ab356550, Zm00020ab367980, Zm00020ab390080
6. orotidine 5'-phosphate + H+ => UMP + CO2 (EC 4.1.1.23; OROTPDECARB-RXN)
   enzyme: orotidine-5'-phosphate decarboxylase, encoded by Zm00020ab002670, Zm00020ab142290, Zm00020ab142300, Zm00020ab356550, Zm00020ab367980, Zm00020ab390080

Genes (14): Zm00020ab161850, Zm00020ab190900, Zm00020ab255600, Zm00020ab361900, Zm00020ab179860, Zm00020ab419250, Zm00020ab154540, Zm00020ab441150, Zm00020ab002670, Zm00020ab142290, Zm00020ab142300, Zm00020ab356550, Zm00020ab367980, Zm00020ab390080

Identifier: PWY-5686
Synonyms: uridine-5'-phosphate biosynthesis I; de novo biosynthesis of uridine-5'-phosphate I; de novo biosynthesis of uridine-5'-monophosphate I
Pathway class: UMP Biosynthesis
Linked pathways: UMP -> UTP and CTP de novo biosynthesis; L-aspartate -> L-aspartate biosynthesis; L-glutamine -> L-glutamine biosynthesis I
Evidence in the reference record: experimental

Summary (from the reference record of this pathway):
General background: Besides purines (see superpathway of purine nucleotides de novo biosynthesis I) pyrimidines represent the other class of nucleotides found in all living organisms. Pyrimidines belong to the most important cellular components involved in growth, development and reproduction of plants as well as a large number of essential metabolic progressions such as interconversions from sugar to polysaccharides to glycoproteins and phospholipids [PMID 12369616] [PMID 14977572] [PMID 16024685] [PMID 16669783]. The de novo biosynthesis of pyrimidine nucleotide (this pathway) appears to be one of the most ancient biochemical pathways as it is evolutionary conserved in all species. Although the enzymatic steps in this pathway are conserved throughout all living beings some differences in the enzymes are perceptible between plants and other organisms. While in plants the first three steps are catalyzed by three different proteins such as in bacteria mammals proceed via one multifunctional protein, i.e. CAD (Carbamoylphosphate/synthase-Aspartate/transcarbamoylase-Dihydroorotase) [PMID 8619816]. But then, the last two steps of the pathway are carried out by a bi-functional enzyme in plants and mammals (UMP synthetase) [PMID 2876681] [PMID 9490773] whereas bacteria express two separate proteins for that purpose. Insofar, the plant pathway in terms of enzymes resembles a chimera between prokaryotes and other eukaryotic organisms. All the enzymatic steps but one takes place in the chloroplast [PMID 16664505]. The one exception is the reaction catalyzed by dihydroorotate dehydrogenase, forming orotate (OA) from dihydroorotate (DHO) that has been found to occur in the mitochondria. Therefore the de novo pyrimidine biosynthesis pathway is distributed between two different subcellular locations implying the involvement of transporters. These transporters have to organize the transport of DHO into and OR out of the mitochondria to provide the UMP synthase with the substrate for the final reaction that forms UMP. So far, none of those transporters have been identified yet but recent research concerning a large family of nucleoside transporters in Arabidopsis thaliana indicate that some of them may be functional complementary to transporters involved in yeast pyrimidine metabolism such as the yeast uracil permease [PMID 12810710]. About the pathway: The de novo pyrimidine nucleotide biosynthetic pathway comprises of six enzymatic steps converting carbamoyl phosphate (CP), aspartate and 5-phosphoribosyl-1-pyrophosphate (PRPP) to the first pyrimidin, i.e. uridine-5'-monophosphate (UMP). The first enzyme, carbamoylphosphate synthase (CPSase) forms carbamoyl-phosphate which is not only an intermediate of pyrimidine synthesis but also a precursor for arginine biosynthesis I (via L-ornithine). The CPAse in plants consists of two subunits which are encoded by different genes. The small subunit (CarA - At3g27740) of CPAse exhibits glutamine amidotransferase activity (EC 6.3.5.5) whereas the large subunit (CarB - At1g29900) catalyzes the CPAse reaction (see ammonium + CO2 + 2 ATP + H2O → carbamoyl-phosphate + 2 ADP + phosphate + 3 H+) and is discussed as having regulatory properties. However, the enzyme has not yet been isolated and functionally characterized in Arabidosis. The next step catalyzed by aspartate transcarbamoylase (ATCase) condensates CP with aspartate and forms carbamoylaspartate (CA) [PMID 8041358] which is cyclizised in the following reaction top form the pyrimidine ring in dihydroorotate. The cDNA of Arabidopsis thaliana encoding for the corresponding enzyme, i.e. dihydroorotase has been isolated but remains to be characterized. The dihydroorotic dehydrogenase, the enzyme oxidizing dihydroorotate to yield orotate has been identified in Arabidopsis by functional complementation of auxotrophic yeast mutants [PMID 1303803] and its purified form shown to be structurally and biochemically different from the corresponding animal enzyme [PMID 12372626]. The final two steps, the condensation of orotate with PRPP forming orotidine 5'-monophosphate (OMP) followed by the decarboylation or OMP to finally form UMP is carried out by the bi-functional UMP synthase. The gene encoding this enzyme merges orotate phosphoribosyltransferase activity (5'-domain) and orotidylate decarboxylase acitivity (3'-domain) which has been shown by functional complementation in yeast mutants deficient in either one of those activities [PMID 8041358]. This step is considered as the rate-limiting step of the overall de novo biosynthesis of pyrimidine nucleotides [PMID 9490773].
